Pathway: Arginine biosynthesis - Planococcus halocryophilus
KEGG pathway phc00220
Organism: Planococcus halocryophilus (Prokaryotes > Bacteria > Bacilli > Planococcus)
Projected from a reference pathway through KEGG orthologs, so not all of it need apply to this organism.
Class: Metabolism > Amino acid metabolism

Arginine biosynthesis, ornithine => arginine (module M00844, complete in this genome)
1) Carbamoyl phosphate + L-Ornithine => L-Citrulline. Carbamoyl phosphate + L-Ornithine <=> Orthophosphate + L-Citrulline (R01398, EC 2.1.3.3). Catalysed by ornithine carbamoyltransferase: BBI08_12795.
2) L-Citrulline + L-Aspartate => N-(L-Arginino)succinate. ATP + L-Citrulline + L-Aspartate <=> AMP + Diphosphate + N-(L-Arginino)succinate (R01954, EC 6.3.4.5). Catalysed by argininosuccinate synthase: BBI08_03585.
3) N-(L-Arginino)succinate => L-Arginine + Fumarate. N-(L-Arginino)succinate <=> Fumarate + L-Arginine (R01086, EC 4.3.2.1). Catalysed by argininosuccinate lyase: BBI08_03590.

Ornithine-ammonia cycle (module M00978, partly present)
1) Ammonia => L-Glutamine. ATP + L-Glutamate + Ammonia <=> ADP + Orthophosphate + L-Glutamine (R00253, EC 6.3.1.2). Catalysed by glutamine synthetase: BBI08_06460.
2) L-Glutamine => Carbamoyl phosphate. 2 ATP + L-Glutamine + HCO3- + H2O <=> 2 ADP + Orthophosphate + L-Glutamate + Carbamoyl phosphate (R00575, EC 6.3.5.5). Catalysed by carbamoyl-phosphate synthase large subunit: BBI08_07010, BBI08_12800; carbamoyl-phosphate synthase small subunit: BBI08_07015, BBI08_12805.
3) Carbamoyl phosphate => L-Citrulline. Reaction R01398 (BBI08_12795), as in step 1 of module M00844.
4) L-Citrulline => N-(L-Arginino)succinate. Reaction R01954 (BBI08_03585), as in step 2 of module M00844.
5) N-(L-Arginino)succinate => L-Arginine. Reaction R01086 (BBI08_03590), as in step 3 of module M00844.
6) L-Arginine => CO2 + Ammonia. Reaction R13308. No gene is listed for this step.

Further reactions
L-Arginine => L-Ornithine + Urea. L-Arginine + H2O <=> L-Ornithine + Urea (R00551, EC 3.5.3.1). Catalysed by arginase: BBI08_13405.
L-Glutamate <=> Ammonia. L-Glutamate + NAD+ + H2O <=> 2-Oxoglutarate + Ammonia + NADH + H+ (R00243, EC 1.4.1.2). Catalysed by glutamate dehydrogenase: BBI08_01505.
L-Arginine <=> L-Citrulline. 2 L-Arginine + 3 Reduced flavodoxin + 4 Oxygen <=> 2 L-Citrulline + 2 Nitric oxide + 3 Oxidized flavodoxin + 4 H2O (R11711, EC 1.14.14.47). Catalysed by nitric-oxide synthase, bacterial: BBI08_10265.
L-Glutamine => Ammonia. L-Glutamine + H2O <=> L-Glutamate + Ammonia (R00256, EC 3.5.1.2, 6.3.5.5). Catalysed by glutaminase: BBI08_09980; carbamoyl-phosphate synthase large subunit: BBI08_07010, BBI08_12800; carbamoyl-phosphate synthase small subunit: BBI08_07015, BBI08_12805; phosphoribosylformylglycinamidine synthase subunit PurQ / glutaminase: BBI08_00080.
2-Oxoglutarate => L-Glutamate. L-Aspartate + 2-Oxoglutarate <=> Oxaloacetate + L-Glutamate (R00355, EC 2.6.1.1). Catalysed by aspartate aminotransferase: BBI08_05725.

Modules complete in this genome
Arginine biosynthesis, ornithine => arginine (M00844)
